225915.5 (emmamglass/ProbioticsAndWomensHealth): Valine, leucine and isoleucine degradation
Organism: Paenibacillus timonensis
18 reactions and 14 genes.
The model file names no subsystems; reactions are grouped by the subsystem or pathway that their identifiers have in BiGG, VMH, KEGG or MetaCyc, so a group may be only a fragment of its pathway.
Identifiers like dex:HWD60_13890 are KEGG genes, often of other species, which seem to stand in for this genome's matching genes.

- Methacrylyl-CoA + H2O <=> (S)-3-Hydroxyisobutyryl-CoA in the cytosol. (S)-3-Hydroxyisobutyryl-CoA hydro-lyase (EC 4.2.1.17), encoded by dex:HWD60_13890.
- Dimethylacryloyl-CoA + H2O <=> 3-Hydroxyisovaleryl-CoA in the cytosol. Enoyl-Coa Hydratase, 3-Hydroxyisovaleryl-Coa Forming (EC 4.2.1.17), encoded by dex:HWD60_13890.
- 2-methyl-3-hydroxy-butyryl-CoA <=> Tiglyl-CoA + H2O in the cytosol. Unsaturated Acyl-Coa Hydratase (EC 4.2.1.17), encoded by dex:HWD60_13890.
- L-methylmalonyl-CoA <=> D-methylmalonyl-CoA in the cytosol. Methylmalonyl-Coa Epimerase (EC 5.1.99.1), encoded by tto:Thethe_01949 or pri:PRIO_1823.
- L-Valine + 2-Oxoglutarate <=> L-Glutamate + 3-Methyl-2-oxobutanoate in the cytosol. Valine Transaminase (EC 2.6.1.42, 2.6.1.6), encoded by plen:EIM92_14805 or plen:EIM92_10315.
- L-Isoleucine + 2-Oxoglutarate <=> 3MOP + L-Glutamate in the cytosol. Isoleucine Transaminase (EC 2.6.1.42), encoded by plen:EIM92_14805 or plen:EIM92_10315.
- L-Leucine + 2-Oxoglutarate <=> 4MOP + L-Glutamate in the cytosol. BRANCHED-CHAINAMINOTRANSFERLEU-RXN (EC 2.6.1.42, 2.6.1.6, 2.6.1.67), encoded by plen:EIM92_14805 or plen:EIM92_10315.
- TPP + H+ + 4MOP <=> 3-Methyl-1-hydroxybutyl-TPP + CO2 in the cytosol. 3-methyl-2-oxobutanoate dehydrogenase, 4-Methyl-2-oxopentanoate transforming (EC 1.2.4.4), encoded by plen:EIM92_13720 or plen:EIM92_13725 or phm:PSMK_10410.
- L-Leucine + H2O + NAD <=> 4MOP + NADH + NH3 + H+ in the cytosol. L-leucine:NAD+ oxidoreductase(deaminating) (EC 1.4.1.9), encoded by ase:ACPL_4325.
- TPP + H+ + 3MOP <=> 2-Methyl-1-hydroxybutyl-TPP + CO2 in the cytosol. 3-methyl-2-oxobutanoate dehydrogenase, 3-Methyl-2-oxopentanoate transforming (EC 1.2.4.4), encoded by plen:EIM92_13720 or plen:EIM92_13725 or phm:PSMK_10410.
- TPP + H+ + 3-Methyl-2-oxobutanoate <=> CO2 + 2-Methyl-1-hydroxypropyl-TPP in the cytosol. 3-methyl-2-oxobutanoate dehydrogenase (EC 1.2.4.4), encoded by plen:EIM92_13720 or plen:EIM92_13725 or phm:PSMK_10410.
- 2-Methyl-1-hydroxypropyl-TPP + Lipoamide <=> TPP + S-(2-Methylpropionyl)-dihydrolipoamide in the cytosol. 3-methyl-2-oxobutanoate dehydrogenase, 2-Methyl-1-hydroxypropyl-ThPP transforming (EC 1.2.4.4), encoded by plen:EIM92_13720 or plen:EIM92_13725 or phm:PSMK_10410.
- S-(2-Methylpropionyl)-dihydrolipoamide + CoA <=> Isobutyryl-CoA + Dihydrolipoamide in the cytosol. Dihydrolipoyllysine-Residue (2-Methylpropanoyl)Transferase, Isobutyryl-Coa Forming (EC 2.3.1.168), encoded by plen:EIM92_13730.
- H2O + NAD + L-Valine <=> NADH + NH3 + H+ + 3-Methyl-2-oxobutanoate in the cytosol. L-Valine:NAD+ oxidoreductase(deaminating) (EC 1.4.1.-, 1.4.1.23, 1.4.1.9), encoded by ase:ACPL_4325.
- (2R)-3-hydroxy-2-methylpropanoate + NAD <=> NADH + H+ + (2S)-2-methyl-3-oxopropanoate in the cytosol. 3-Hydroxy-2-methylpropanoate:NAD+ oxidoreductase (EC 1.1.1.31, 1.1.1.35), encoded by pkb:B4V02_18510.
- (2S)-2-methyl-3-oxopropanoate + NAD + CoA <=> NADH + CO2 + Propionyl-CoA in the cytosol. Methylmalonate-Semialdehyde Dehydrogenase (Acylating) (EC 1.2.1.27), encoded by amq:AMETH_3894.
- 2-Methylacetoacetyl-CoA + CoA <=> Acetyl-CoA + Propionyl-CoA in the cytosol. Acetyl-Coa C-Acyltransferase (EC 2.3.1.16, 2.3.1.9), encoded by coh:EAV92_15780.
- H2O + NAD + 3-Oxo-2-methylpropanoate <=> Methylmalonate + NADH + 2 H+ in the cytosol. (S)-Methylmalonate semialdehyde:NAD+ oxidoreductase (EC 1.2.1.3), encoded by plut:EI981_02340.